Phosphatidylethanolamine biosynthesis in Brevibacillus laterosporus

Class: Phospholipid metabolism. Proteins placed by automatic annotation (unreviewed entries).

Sub-pathway: phosphatidylethanolamine from CDP-diacylglycerol
Step 2 of 2: phosphatidylserine decarboxylase (EC 4.1.1.65). Genes: psd (EEL30_08870, A0A518V5Z8)
  a 1,2-diacyl-sn-glycero-3-phospho-L-serine + H(+) = a 1,2-diacyl-sn-glycero-3-phosphoethanolamine + CO2 [RHEA:20828]
